AGORA2 Bifidobacterium pullorum LMG 21816: Pyrimidine catabolism
Organism: Bifidobacterium pullorum LMG 21816
3 reactions and 2 genes.

1. Cytosine Deaminase (CSND), EC 3.5.4.1
   cytosine + H2O + H+ => Ammonium + uracil  (cytosol)
   Genes: BPULL_RS04380
   Rhea 20608; KEGG R00974; MetaNetX MNXR96927

2. DUTP Diphosphatase (DUTPDP), EC 3.6.1.-, 3.6.1.23, 3.6.1.9
   dUTP + H2O => dUMP + H+ + Diphosphate  (cytosol)
   Genes: BPULL_RS00805
   Rhea 10251; KEGG R02100; MetaNetX MNXR97822

3. 5-Methylcytosine aminohydrolase (MCSNAH1r), EC 3.5.4.1
   5-Methylcytosine + H2O + H+ => Ammonium + Thymine  (cytosol)
   Genes: BPULL_RS04380
   MetaNetX MNXR83288

Genes: BPULL_RS04380, BPULL_RS00805